GDP-alpha-D-mannose biosynthesis in Theileria equi strain WA

Class: Nucleotide-sugar biosynthesis. Proteins placed by automatic annotation (unreviewed entries).

Sub-pathway: alpha-D-mannose 1-phosphate from D-fructose 6-phosphate
Step 1 of 2: mannose-6-phosphate isomerase (EC 5.3.1.8). Genes: BEWA_011360 (L0B2K1)
  D-mannose 6-phosphate = D-fructose 6-phosphate [RHEA:12356]
Step 2 of 2: phosphomannomutase (EC 5.4.2.8). Genes: BEWA_038860 (L1LFC4)
  alpha-D-mannose 1-phosphate = D-mannose 6-phosphate [RHEA:11140]

Not placed at a step:
Other members. Genes: BEWA_024620 (L0AWH9)
